One subsystem of AGORA2 Cutibacterium acnes PA 30 2 L1, a genome-scale metabolic model of Cutibacterium acnes PA 30 2 L1, version 2.01: 16 reactions and 15 genes.

reaction | equation | compartment | EC | gene rule | PMID
acetaldehyde dehydrogenase (acetylating) | Acetaldehyde + Coenzyme A + Nicotinamide adenine dinucleotide <-> Acetyl-CoA + proton + Nicotinamide adenine dinucleotide - reduced | cytosol | 1.2.1.10 | - | -
Acetyl-CoA:carbon-dioxide ligase (ADP-forming) | Acetyl-CoA + Carboxybiotin-carboxyl-carrier protein -> Holocarboxylase (biotin covalent bound to Lys residue of apoC) + Malonyl-CoA | cytosol | 6.4.1.2 | Cutibacterium_acnes_PA_30_2_L1__.RAST.CDS.1803 and Cutibacterium_acnes_PA_30_2_L1__.RAST.CDS.1803 | -
Pyruvate-flavodoxin oxidoreductase (EC 1.2.7.-) | Acetyl-CoA + Carbon dioxide + Reduced ferredoxin <-> Coenzyme A + Oxidized ferredoxin + proton + Pyruvate | cytosol | 1.2.7.1 | Cutibacterium_acnes_PA_30_2_L1__.RAST.CDS.173 | -
D-Lactate Dehydrogenase | D-lactate + Nicotinamide adenine dinucleotide <-> proton + Nicotinamide adenine dinucleotide - reduced + Pyruvate | cytosol | 1.1.1.28 | Cutibacterium_acnes_PA_30_2_L1__.RAST.CDS.578 | -
pyruvate formate lyase | Coenzyme A + Pyruvate -> Acetyl-CoA + Formate | cytosol | 2.3.1.54 | - | -
phosphotransacetylase | Acetyl-CoA + hydrogenphosphate <-> Acetyl phosphate + Coenzyme A | cytosol | 2.3.1.8 | - | -
acetate kinase | Acetate + ATP <-> Acetyl phosphate + ADP | cytosol | 2.7.2.1 | - | -
pyruvate oxidase | Water + Pyruvate + Ubiquinone-8 -> Acetate + Carbon dioxide + Ubiquinol-8 | cytosol | 1.2.2.2 | Cutibacterium_acnes_PA_30_2_L1__.RAST.CDS.1554 | -
2-Oxogluterate synthase | Carbon dioxide + Nicotinamide adenine dinucleotide - reduced + Succinyl-CoA -> 2-Oxoglutarate + Coenzyme A + Nicotinamide adenine dinucleotide | cytosol | 1.2.4.2, 1.8.1.4, 2.3.1.61 | Cutibacterium_acnes_PA_30_2_L1__.RAST.CDS.1317 or Cutibacterium_acnes_PA_30_2_L1__.RAST.CDS.1317 | -
alcohol dehydrogenase (glycerol) | D-Glyceraldehyde + proton + Nicotinamide adenine dinucleotide - reduced <-> Glycerol + Nicotinamide adenine dinucleotide | cytosol | 1.1.1.1 | Cutibacterium_acnes_PA_30_2_L1__.RAST.CDS.1127 or Cutibacterium_acnes_PA_30_2_L1__.RAST.CDS.580 or Cutibacterium_acnes_PA_30_2_L1__.RAST.CDS.26 or Cutibacterium_acnes_PA_30_2_L1__.RAST.CDS.2140 | -
Dihydroxyacetone phosphotransferase | glycerone + Phosphoenolpyruvate -> Dihydroxyacetone phosphate + Pyruvate | cytosol | 2.7.1.121 | Cutibacterium_acnes_PA_30_2_L1__.RAST.CDS.2052 or Cutibacterium_acnes_PA_30_2_L1__.RAST.CDS.2052 or Cutibacterium_acnes_PA_30_2_L1__.RAST.CDS.2051 or Cutibacterium_acnes_PA_30_2_L1__.RAST.CDS.2050 | -
D-Lactate dehydrogenase irreversible | 2 Ferricytochrome c + D-lactate -> 2 Ferrocytochrome C + 2 proton + Pyruvate | cytosol | 1.1.2.4, 1.1.2.5 | Cutibacterium_acnes_PA_30_2_L1__.RAST.CDS.578 | -
D-lactate dehydrogenase | D-lactate + Ubiquinone-8 -> Pyruvate + Ubiquinol-8 | cytosol | 1.1.2.4 | Cutibacterium_acnes_PA_30_2_L1__.RAST.CDS.578 | -
L-Lactate dehydrogenase, irreversible | 2 Ferricytochrome c + L-lactate -> 2 Ferrocytochrome C + 2 proton + Pyruvate | cytosol | - | Cutibacterium_acnes_PA_30_2_L1__.RAST.CDS.2056 or Cutibacterium_acnes_PA_30_2_L1__.RAST.CDS.14 or Cutibacterium_acnes_PA_30_2_L1__.RAST.CDS.938 | -
L-Lactate dehydrogenase (ubiquinone) | L-lactate + Ubiquinone-8 -> Pyruvate + Ubiquinol-8 | cytosol | 1.1.2.3 | Cutibacterium_acnes_PA_30_2_L1__.RAST.CDS.14 or Cutibacterium_acnes_PA_30_2_L1__.RAST.CDS.2056 or Cutibacterium_acnes_PA_30_2_L1__.RAST.CDS.938 | -
L-Lactate dehydrogenase (menaquinone) | L-lactate + Menaquinone 8 -> Menaquinol 8 + Pyruvate | cytosol | 1.1.2.3 | Cutibacterium_acnes_PA_30_2_L1__.RAST.CDS.2056 or Cutibacterium_acnes_PA_30_2_L1__.RAST.CDS.14 or Cutibacterium_acnes_PA_30_2_L1__.RAST.CDS.938 | -

Subsystem: Pyruvate metabolism